Path2Models BMID000000141799: Betalain biosynthesis
Organism: Pan troglodytes
4 reactions and 4 genes.
The model assigns no subsystems; reactions are grouped by the KEGG pathway of their KEGG reaction, so a group may be only a fragment of its pathway. Arrows are two-way because the pipeline did not curate directions.

reaction | equation | compartment | EC | gene rule | PMID
MNXR1764_i: S-Adenosyl-L-methionine:catechol O-methyltransferase | H(+) + S-adenosyl-L-homocysteine + 3-methoxytyramine ⇌ S-adenosyl-L-methionine + dopamine | intracellular | 2.1.1.6 | COMT | -
MNXR159_i: 3,4-Dihydroxy-L-phenylalanine carboxy-lyase | H(+) + L-dopa zwitterion ⇌ CO(2) + dopamine | intracellular | 4.1.1.25, 4.1.1.28 | DDC | -
MNXR55970_i: 1,2-Benzenediol:oxygen oxidoreductase | dioxygen + 2 L-tyrosine zwitterion ⇌ 2 L-dopa zwitterion | intracellular | 1.10.3.1, 1.14.18.1 | TYR or TH | -
MNXR5622_i: L-Tyrosine,L-dopa:oxygen oxidoreductase | L-dopa zwitterion + dioxygen + L-tyrosine zwitterion ⇌ L-dopaquinone zwitterion + H2O + L-dopa zwitterion | intracellular | 1.10.3.1, 1.14.18.1 | TYR | -